A KEGG organism pathway
Organism: Bathymodiolus thermophilus thioautotrophic gill symbiont (Prokaryotes > Bacteria > other Gammaproteobacteria > unclassified Gammaproteobacteria)
Derived from the reference map by orthology, which does not show that the pathway is active here.

Reaction sequence 1
1. 3-Phospho-D-glycerate <=> 3-Phosphonooxypyruvate. 3-Phospho-D-glycerate + NAD+ <=> 3-Phosphonooxypyruvate + NADH + H+ (R01513, EC 1.1.1.95). Catalysed by D-3-phosphoglycerate dehydrogenase / 2-oxoglutarate reductase: MS2017_0920.
2. 3-Phosphonooxypyruvate <=> O-Phospho-L-serine. O-Phospho-L-serine + 2-Oxoglutarate <=> 3-Phosphonooxypyruvate + L-Glutamate (R04173, EC 2.6.1.52). Catalysed by phosphoserine aminotransferase: MS2017_0919.
3. O-Phospho-L-serine => L-Serine. O-Phospho-L-serine + H2O <=> L-Serine + Orthophosphate (R00582, EC 3.1.3.3). Catalysed by phosphoserine phosphatase: MS2017_0400.

Reaction sequence 2
1. Glycine + Lipoylprotein <=> [Protein]-S8-aminomethyldihydrolipoyllysine + CO2 (R03425, EC 1.4.4.2). Catalysed by glycine cleavage system P protein (glycine dehydrogenase): MS2017_1661.
2. [Protein]-S8-aminomethyldihydrolipoyllysine + Tetrahydrofolate <=> Dihydrolipoylprotein + 5,10-Methylenetetrahydrofolate + Ammonia (R04125, EC 2.1.2.10). Catalysed by glycine cleavage system T protein (aminomethyltransferase): MS2017_0314.
3. Dihydrolipoylprotein => Lipoylprotein. Dihydrolipoylprotein + NAD+ <=> Lipoylprotein + NADH + H+ (R03815, EC 1.8.1.4). Catalysed by dihydrolipoyl dehydrogenase: MS2017_0234.
4. From the substrate of step 2: Glycine + Tetrahydrofolate => Ammonia + 5,10-Methylenetetrahydrofolate. Glycine + Tetrahydrofolate + NAD+ <=> 5,10-Methylenetetrahydrofolate + Ammonia + CO2 + NADH + H+ (R01221, EC 1.4.1.27). Catalysed by glycine cleavage system P protein (glycine dehydrogenase): MS2017_1661; dihydrolipoyl dehydrogenase: MS2017_0234; glycine cleavage system T protein (aminomethyltransferase): MS2017_0314; glycine cleavage system H protein: MS2017_0315.

Reaction sequence 3 (genes listed for only part of it)
1. L-Aspartate => 4-Phospho-L-aspartate. ATP + L-Aspartate <=> ADP + 4-Phospho-L-aspartate (R00480, EC 2.7.2.4). Catalysed by aspartate kinase: MS2017_1135.
2. 4-Phospho-L-aspartate => L-Aspartate 4-semialdehyde. L-Aspartate 4-semialdehyde + Orthophosphate + NADP+ <=> 4-Phospho-L-aspartate + NADPH + H+ (R02291, EC 1.2.1.11). Catalysed by aspartate-semialdehyde dehydrogenase: MS2017_0250.
3. L-Aspartate 4-semialdehyde <=> L-Homoserine. L-Homoserine + NAD+ <=> L-Aspartate 4-semialdehyde + NADH + H+ (R01773, EC 1.1.1.3). Catalysed by homoserine dehydrogenase: MS2017_0551. Alternatively: L-Homoserine + NADP+ <=> L-Aspartate 4-semialdehyde + NADPH + H+ (R01775, EC 1.1.1.3). Catalysed by homoserine dehydrogenase: MS2017_0551.
4. L-Homoserine => O-Phospho-L-homoserine. Reaction R01771. No gene is listed for this step.
5. O-Phospho-L-homoserine => L-Threonine. O-Phospho-L-homoserine + H2O <=> L-Threonine + Orthophosphate (R01466, EC 4.2.3.1). Catalysed by threonine synthase: MS2017_0550.

Further reactions
* Glycine <=> L-Serine. 5,10-Methylenetetrahydrofolate + Glycine + H2O <=> Tetrahydrofolate + L-Serine (R00945, EC 2.1.2.1). Catalysed by glycine hydroxymethyltransferase: MS2017_0906, MS2017_1702.
* L-Serine => Pyruvate. L-Serine <=> Pyruvate + Ammonia (R00220, EC 4.3.1.19). Catalysed by threonine dehydratase: MS2017_1394.
* Glycine <=> Glyoxylate. Glycine + 2-Oxoglutarate <=> Glyoxylate + L-Glutamate (R00372, EC 2.6.1.44). Catalysed by alanine-glyoxylate transaminase / serine-glyoxylate transaminase / serine-pyruvate transaminase: MS2017_1636.
* L-Threonine => 2-Oxobutanoate. L-Threonine <=> 2-Oxobutanoate + Ammonia (R00996, EC 4.3.1.19). Catalysed by threonine dehydratase: MS2017_1394.
* L-Serine <=> Hydroxypyruvate. L-Serine + Pyruvate <=> Hydroxypyruvate + L-Alanine (R00585, EC 2.6.1.51). Catalysed by alanine-glyoxylate transaminase / serine-glyoxylate transaminase / serine-pyruvate transaminase: MS2017_1636.
* L-Serine <=> Glycine. L-Serine + Glyoxylate <=> Hydroxypyruvate + Glycine (R00588, EC 2.6.1.45). Catalysed by alanine-glyoxylate transaminase / serine-glyoxylate transaminase / serine-pyruvate transaminase: MS2017_1636.
* L-Serine => Phosphatidylserine. CDP-diacylglycerol + L-Serine <=> CMP + Phosphatidylserine (R01800, EC 2.7.8.8). Catalysed by CDP-diacylglycerol---serine O-phosphatidyltransferase: MS2017_0874, MS2017_0969.
* L-Serine => L-Tryptophan. L-Serine + Indoleglycerol phosphate <=> L-Tryptophan + D-Glyceraldehyde 3-phosphate + H2O (R02722, EC 4.2.1.20). Catalysed by tryptophan synthase alpha chain: MS2017_2176; tryptophan synthase beta chain: MS2017_2164.
* 2-Phospho-D-glycerate <=> 3-Phospho-D-glycerate (R01518, EC 5.4.2.12). Catalysed by 2,3-bisphosphoglycerate-independent phosphoglycerate mutase: MS2017_0130.

The pathway described above: Glycine, serine and threonine metabolism - Bathymodiolus thermophilus thioautotrophic gill symbiont
KEGG pathway bthg00260
Class: Metabolism > Amino acid metabolism

Modules complete in this genome
* Serine biosynthesis, glycerate-3P => serine (M00020)
* Glycine cleavage system (M00621)
